# Protein biosynthesis > ribosome biogenesis > large ribosomal subunit (LSU) > LSU processome > pre-60S ribosomal subunit nuclear assembly > regulatory GTPase (NUG2)

Organism: Physcomitrium patens
Source: MapMan bin assignment (PLAZA 5.0)

Genes assigned to this bin (1):
- LOC112286808 (nuclear/nucleolar GTPase 2)

Identifier: 17.1.2.2.1.15
Parent bin: Protein biosynthesis > ribosome biogenesis > large ribosomal subunit (LSU) > LSU processome > pre-60S ribosomal subunit nuclear assembly
